Gemmobacter-aquarius (paromita98/RECONSTRUCTION-OF-GENOME-SCALE-METABOLIC-MODEL): 10-cis-heptadecenoyl-CoA degradation (yeast)
Organism: Paragemmobacter aquarius
29 reactions and 2 genes.

reaction | equation | compartment | EC | gene rule | PMID
Succinyl-CoA:acetyl-CoA C-acyltransferase | CoA + 3-Oxoadipyl-CoA → Acetyl-CoA + Succinyl-CoA | cytosol | 2.3.1.9, 2.3.1.16 | - | -
acetyl-CoA:propanoyl-CoA 2-C-acetyltransferase | Acetyl-CoA + Propionyl-CoA ⇌ CoA + 2-Methylacetoacetyl-CoA | cytosol | 2.3.1.9, 2.3.1.16 | - | -
butanoyl-CoA:acetyl-CoA C-butanoyltransferase | Acetyl-CoA + Butyryl-CoA ⇌ CoA + 3-Oxohexanoyl-CoA | cytosol | 2.3.1.9, 2.3.1.16 | - | -
Octanoyl-CoA:acetyl-CoA C-acyltransferase | Acetyl-CoA + Octanoyl-CoA ⇌ CoA + 3-Oxodecanoyl-CoA | cytosol | 2.3.1.9, 2.3.1.16 | - | -
myristoyl-CoA:acetylCoA C-myristoyltransferase | Acetyl-CoA + Myristoyl-CoA ⇌ CoA + 3-Oxopalmitoyl-CoA | cytosol | 2.3.1.9, 2.3.1.16 | - | -
Decanoyl-CoA:acetyl-CoA C-acyltransferase | Acetyl-CoA + Decanoyl-CoA ⇌ CoA + 3-Oxododecanoyl-CoA | cytosol | 2.3.1.9, 2.3.1.16 | - | -
Hexanoyl-CoA:acetyl-CoA C-acyltransferase | Acetyl-CoA + Hexanoyl-CoA ⇌ CoA + 3-Oxooctanoyl-CoA | cytosol | 2.3.1.9, 2.3.1.16 | - | -
rxn03796 | CoA + Benzoyl acetyl-CoA ⇌ H+ + Acetyl-CoA + Benzoyl-CoA | cytosol | 2.3.1.9, 2.3.1.16 | - | -
Acyl-CoA:acetyl-CoA C-acyltransferase | Acetyl-CoA + Acyl-CoA ⇌ CoA + 3-Oxoacyl-CoA | cytosol | 2.3.1.9, 2.3.1.16 | - | -
Lauroyl-CoA:acetyl-CoA C-acyltransferase | Acetyl-CoA + Lauroyl-CoA ⇌ CoA + 3-Oxotetradecanoyl-CoA | cytosol | 2.3.1.9, 2.3.1.16 | - | -
rxn07681 | Acetyl-CoA + OPC6-CoA ⇌ CoA + 3-Oxo-OPC8-CoA | cytosol | 2.3.1.9, 2.3.1.16 | - | -
rxn07685 | Acetyl-CoA + OPC4-CoA ⇌ CoA + 3-Oxo-OPC6-CoA | cytosol | 2.3.1.9, 2.3.1.16 | - | -
rxn07689 | Acetyl-CoA + (+)-7-Isojasmonic acid CoA ⇌ CoA + 3-Oxo-OPC4-CoA | cytosol | 2.3.1.9, 2.3.1.16 | - | -
rxn07727 | Acetyl-CoA + (4Z,7Z,10Z,13Z,16Z,19Z)-Docosahexaenoyl-CoA ⇌ CoA + (6Z,9Z,12Z,15Z,18Z,21Z)-3-Oxotetracosahexa-6,9,12,15,18,21-enoyl-CoA | cytosol | 2.3.1.9, 2.3.1.16 | - | -
rxn07743 | Acetyl-CoA + (4Z,7Z,10Z,13Z,16Z)-Docosapentaenoyl-CoA ⇌ CoA + (6Z,9Z,12Z,15Z,18Z)-3-Oxotetracosapenta-6,9,12,15,18-enoyl-CoA | cytosol | 2.3.1.9, 2.3.1.16 | - | -
7-methyl-3-oxo-6-octenoyl-CoA:acetyl-CoA C-acyltransferase | CoA + 7-Methyl-3-oxo-6-octenoyl-CoA ⇌ Acetyl-CoA + 5-Methylhex-4-enoyl-CoA | cytosol | 2.3.1.9, 2.3.1.16 | - | -
3-methylcrotonyl-CoA:acetyl-CoA C-acyltransferase | CoA + 5-Methyl-3-oxo-4-hexenoyl-CoA ⇌ H+ + Acetyl-CoA + Dimethylacryloyl-CoA | cytosol | 2.3.1.9, 2.3.1.16 | - | -
3-cis-Dodecenoyl-CoA delta3-cis-delta2-trans-isomerase | (3Z)-Dodecenoyl-CoA ⇌ H+ + (2E)-Dodecenoyl-CoA | cytosol | 5.3.3.8 | NZ_CP028918_1_3273665_3275830 | -
cis,cis-3,6-Dodecadienoyl-CoA delta3-cis-delta2-trans-isomerase | cis,cis-3,6-Dodecadienoyl-CoA ⇌ trans,cis-Lauro-2,6-dienoyl-CoA | cytosol | 5.3.3.8 | NZ_CP028918_1_3273665_3275830 | -
acetyl-CoA C-acyltransferase, putative / 3-ketoacyl-CoA thiolase, putative | CoA + 3alpha,7alpha-Dihydroxy-5beta-24-oxocholestanoyl-CoA → Propionyl-CoA + Chenodeoxyglycocholoyl-CoA | cytosol | 2.3.1.9, 2.3.1.16 | - | -
hexadecenoyl-coa cis-trans isomerization | Hexadecenoyl-CoA → H+ + (2E)-Hexadecenoyl-CoA | cytosol | 5.3.3.8 | NZ_CP028918_1_3273665_3275830 | -
3-ketoacyl-CoA thiolase | CoA + 3-Oxostearoyl-CoA → H+ + Acetyl-CoA + Palmitoyl-CoA | cytosol | 2.3.1.9, 2.3.1.16 | - | -
acyl-CoA oxidase (hexadecanoyl-CoA), peroxisomal | O2 + Palmitoyl-CoA → H2O2 + (2E)-Hexadecenoyl-CoA | cytosol | 1.3.3.6 | NZ_CP028918_1_1458708_1457545 | -
Octadecenoyl-coa cis-trans isomerization | Octadecenoyl-CoA → (2E)-Octadecenoyl-CoA | cytosol | 5.3.3.8 | NZ_CP028918_1_3273665_3275830 | -
tetradecenoyl-coa cis-trans isomerization | Tetradecenoyl-CoA → H+ + (2E)-Tetradecenoyl-CoA | cytosol | 5.3.3.8 | NZ_CP028918_1_3273665_3275830 | -
acyl-CoA oxidase (octadecanoyl-CoA), peroxisomal | H+ + O2 + strcoa → H2O2 + (2E)-Octadecenoyl-CoA | cytosol | 1.3.3.6 | NZ_CP028918_1_1458708_1457545 | -
acyl-CoA oxidase | O2 + Myristoyl-CoA → H2O2 + (2E)-Tetradecenoyl-CoA | cytosol | 1.3.3.6 | NZ_CP028918_1_1458708_1457545 | -
acyl-CoA oxidase (dodecanoyl-CoA), peroxisomal | O2 + Lauroyl-CoA → H2O2 + (2E)-Dodecenoyl-CoA | cytosol | 1.3.3.6 | NZ_CP028918_1_1458708_1457545 | -
acyl-CoA oxidase (decanoyl-CoA), peroxisomal | O2 + Decanoyl-CoA → H2O2 + (2E)-Decenoyl-CoA | cytosol | 1.3.3.6 | NZ_CP028918_1_1458708_1457545 | -